A KEGG organism pathway
Organism: Tropicibacter oceani (Prokaryotes > Bacteria > Alphaproteobacteria > Tropicibacter)
Genes are placed on KEGG's reference pathway by orthology. The organism may not use every step.

[Reaction sequence 1]
(1) Uracil <=> 5,6-Dihydrouracil. 5,6-Dihydrouracil + NAD+ <=> Uracil + NADH + H+ (R00977, EC 1.3.1.1). Catalysed by dihydropyrimidine dehydrogenase (NAD+) subunit PreT: QF118_10265; dihydropyrimidine dehydrogenase (NAD+) subunit PreA: preA (QF118_10270).
(2) 5,6-Dihydrouracil <=> 3-Ureidopropionate. 5,6-Dihydrouracil + H2O <=> 3-Ureidopropionate (R02269, EC 3.5.2.2). Catalysed by dihydropyrimidinase: hydA (QF118_10290).
(3) 3-Ureidopropionate => beta-Alanine. 3-Ureidopropionate + H2O <=> beta-Alanine + CO2 + Ammonia (R00905, EC 3.5.1.6). Catalysed by beta-ureidopropionase / N-carbamoyl-L-amino-acid hydrolase: QF118_10280.
(4) New starting compound: Thymine <=> (R)-5,6-Dihydrothymine. (R)-5,6-Dihydrothymine + NAD+ <=> Thymine + NADH + H+ (R11026, EC 1.3.1.1). Catalysed by dihydropyrimidine dehydrogenase (NAD+) subunit PreT: QF118_10265; dihydropyrimidine dehydrogenase (NAD+) subunit PreA: preA.
(5) (R)-5,6-Dihydrothymine <=> (R)-3-Ureidoisobutyrate. (R)-5,6-Dihydrothymine + H2O <=> (R)-3-Ureidoisobutyrate (R03055, EC 3.5.2.2). Catalysed by dihydropyrimidinase: hydA.
(6) (R)-3-Ureidoisobutyrate => (R)-3-Amino-2-methylpropanoate. (R)-3-Ureidoisobutyrate + H2O <=> (R)-3-Amino-2-methylpropanoate + CO2 + Ammonia (R04666, EC 3.5.1.6). Catalysed by beta-ureidopropionase / N-carbamoyl-L-amino-acid hydrolase: QF118_10280.

[Reaction sequence 2]
(1) UMP <=> UDP. ATP + UMP <=> ADP + UDP (R00158, EC 2.7.4.22). Catalysed by uridylate kinase: pyrH (QF118_12725).
(2) UDP <=> UTP. ATP + UDP <=> ADP + UTP (R00156, EC 2.7.4.6). Catalysed by nucleoside-diphosphate kinase: ndk (QF118_11130).
(3) UTP => CTP. ATP + UTP + Ammonia <=> ADP + Orthophosphate + CTP (R00571, EC 6.3.4.2). Catalysed by CTP synthase: QF118_15845. Alternatively: ATP + UTP + L-Glutamine + H2O <=> ADP + Orthophosphate + CTP + L-Glutamate (R00573, EC 6.3.4.2). Catalysed by CTP synthase: QF118_15845.
(4) CTP <=> CDP. ATP + CDP <=> ADP + CTP (R00570, EC 2.7.4.6). Catalysed by nucleoside-diphosphate kinase: ndk.

[Reaction sequence 3]
(1) L-Glutamine => Carbamoyl phosphate. 2 ATP + L-Glutamine + HCO3- + H2O <=> 2 ADP + Orthophosphate + L-Glutamate + Carbamoyl phosphate (R00575, EC 6.3.5.5). Catalysed by carbamoyl-phosphate synthase large subunit: carB (QF118_06185); carbamoyl-phosphate synthase small subunit: carA (QF118_15605).
(2) Carbamoyl phosphate => N-Carbamoyl-L-aspartate. Carbamoyl phosphate + L-Aspartate <=> Orthophosphate + N-Carbamoyl-L-aspartate (R01397, EC 2.1.3.2). Catalysed by aspartate carbamoyltransferase catalytic subunit: QF118_04470.
(3) N-Carbamoyl-L-aspartate <=> (S)-Dihydroorotate. (S)-Dihydroorotate + H2O <=> N-Carbamoyl-L-aspartate (R01993, EC 3.5.2.3). Catalysed by dihydroorotase: pyrC (QF118_04450), pyrC (QF118_14175).
(4) (S)-Dihydroorotate <=> Orotate. (S)-Dihydroorotate + Quinone <=> Orotate + Hydroquinone (R01868, EC 1.3.5.2). Catalysed by dihydroorotate dehydrogenase: QF118_08025.
(5) Orotate + 5-Phospho-alpha-D-ribose 1-diphosphate <=> Orotidine 5'-phosphate. Orotidine 5'-phosphate + Diphosphate <=> Orotate + 5-Phospho-alpha-D-ribose 1-diphosphate (R01870, EC 2.4.2.10). Catalysed by orotate phosphoribosyltransferase: QF118_14180.
(6) Orotidine 5'-phosphate => UMP. Orotidine 5'-phosphate <=> UMP + CO2 (R00965, EC 4.1.1.23). Catalysed by orotidine-5'-phosphate decarboxylase: pyrF (QF118_01070).

[Reaction sequence 4]
(1) UDP => dUDP. dUDP + Thioredoxin disulfide + H2O <=> Thioredoxin + UDP (R02018, EC 1.17.4.1). Catalysed by ribonucleoside-diphosphate reductase alpha chain: QF118_05885, QF118_13400.
(2) dUDP <=> dUTP. ATP + dUDP <=> ADP + dUTP (R02331, EC 2.7.4.6). Catalysed by nucleoside-diphosphate kinase: ndk.
(3) dUTP => dUMP. dUTP + H2O <=> dUMP + Diphosphate (R02100, EC 3.6.1.23). Catalysed by dUTP diphosphatase: dut (QF118_07500).
(4) dUMP => dTMP. dUMP + 5,10-Methylenetetrahydrofolate <=> Dihydrofolate + dTMP (R02101, EC 2.1.1.45). Catalysed by thymidylate synthase: QF118_07765.
(5) dTMP => dTDP. ATP + dTMP <=> ADP + dTDP (R02094, EC 2.7.4.9). Catalysed by dTMP kinase: tmk (QF118_10185).
(6) dTDP <=> dTTP. ATP + dTDP <=> ADP + dTTP (R02093, EC 2.7.4.6). Catalysed by nucleoside-diphosphate kinase: ndk.

[Reaction sequence 5]
(1) ADP => dADP. dADP + Thioredoxin disulfide + H2O <=> Thioredoxin + ADP (R02017, EC 1.17.4.1). Catalysed by ribonucleoside-diphosphate reductase alpha chain: QF118_05885, QF118_13400.
(2) dADP => dATP. ATP + dADP <=> ADP + dATP (R01137, EC 2.7.4.6). Catalysed by nucleoside-diphosphate kinase: ndk.
(3) New starting compound: GDP => dGDP. dGDP + Thioredoxin disulfide + H2O <=> GDP + Thioredoxin (R02019, EC 1.17.4.1). Catalysed by ribonucleoside-diphosphate reductase alpha chain: QF118_05885, QF118_13400.
(4) dGDP => dGTP. ATP + dGDP <=> ADP + dGTP (R01857, EC 2.7.4.6). Catalysed by nucleoside-diphosphate kinase: ndk.
(5) New starting compound: CDP => dCDP. dCDP + Thioredoxin disulfide + H2O <=> Thioredoxin + CDP (R02024, EC 1.17.4.1). Catalysed by ribonucleoside-diphosphate reductase alpha chain: QF118_05885, QF118_13400.
(6) dCDP <=> dCTP. ATP + dCDP <=> ADP + dCTP (R02326, EC 2.7.4.6). Catalysed by nucleoside-diphosphate kinase: ndk.
(7) New starting compound: UDP => dUDP. Reaction R02018 (QF118_05885, QF118_13400), as in step 1 of reaction sequence 4.
(8) dUDP <=> dUTP. Reaction R02331 (ndk), as in step 2 of reaction sequence 4.

[Further reactions]
- Uracil => UMP. UMP + Diphosphate <=> Uracil + 5-Phospho-alpha-D-ribose 1-diphosphate (R00966, EC 2.4.2.9). Catalysed by uracil phosphoribosyltransferase: upp (QF118_08180).
- UMP => Uridine. UMP + H2O <=> Uridine + Orthophosphate (R00963, EC 3.1.3.5). Catalysed by 5'/3'-nucleotidase: surE (QF118_14265); 5'-nucleotidase / UDP-sugar diphosphatase: QF118_08040.
- Uracil <=> Pseudouridine 5'-phosphate. Uracil + D-Ribose 5-phosphate <=> Pseudouridine 5'-phosphate + H2O (R01055, EC 4.2.1.70). Catalysed by pseudouridylate synthase: QF118_12960.
- dUMP => dUDP. ATP + dUMP <=> ADP + dUDP (R02098, EC 2.7.4.9). Catalysed by dTMP kinase: tmk.
- dUMP => Deoxyuridine. dUMP + H2O <=> Deoxyuridine + Orthophosphate (R02102, EC 3.1.3.5, 3.1.3.89). Catalysed by 5'/3'-nucleotidase: surE; 5'-nucleotidase: QF118_03085; 5'-nucleotidase / UDP-sugar diphosphatase: QF118_08040.
- Deoxyuridine => dUMP. ATP + Deoxyuridine <=> ADP + dUMP (R02099, EC 2.7.1.21). Catalysed by thymidine kinase: QF118_06330.
- Deoxyuridine <=> Uracil. Deoxyuridine + Orthophosphate <=> Uracil + 2-Deoxy-D-ribose 1-phosphate (R02484, EC 2.4.2.4). Catalysed by thymidine phosphorylase: QF118_08165.
- dTMP => Thymidine. dTMP + H2O <=> Thymidine + Orthophosphate (R01569, EC 3.1.3.5, 3.1.3.89). Catalysed by 5'/3'-nucleotidase: surE; 5'-nucleotidase: QF118_03085; 5'-nucleotidase / UDP-sugar diphosphatase: QF118_08040.
- Thymidine => dTMP. ATP + Thymidine <=> ADP + dTMP (R01567, EC 2.7.1.21). Catalysed by thymidine kinase: QF118_06330.
- Thymidine <=> Thymine + 2-Deoxy-D-ribose 1-phosphate. Thymidine + Orthophosphate <=> Thymine + 2-Deoxy-D-ribose 1-phosphate (R01570, EC 2.4.2.4). Catalysed by thymidine phosphorylase: QF118_08165.
- dTTP => dTMP. dTTP + H2O <=> dTMP + Diphosphate (R11323, EC 3.6.1.9, 3.6.1.-). Catalysed by nucleoside triphosphate diphosphatase: mazG (QF118_11030); nucleoside triphosphate pyrophosphatase: QF118_03240, QF118_16285.
- UTP => UMP. UTP + H2O <=> UMP + Diphosphate (R00662, EC 3.6.1.9, 3.6.1.-). Catalysed by nucleoside triphosphate diphosphatase: mazG; nucleoside triphosphate pyrophosphatase: QF118_03240, QF118_16285.
- CTP => CMP. CTP + H2O <=> CMP + Diphosphate (R00515, EC 3.6.1.9, 3.6.1.-). Catalysed by nucleoside triphosphate diphosphatase: mazG; nucleoside triphosphate pyrophosphatase: QF118_03240, QF118_16285.
- CMP => Cytidine. CMP + H2O <=> Cytidine + Orthophosphate (R00511, EC 3.1.3.5). Catalysed by 5'/3'-nucleotidase: surE; 5'-nucleotidase / UDP-sugar diphosphatase: QF118_08040.
- CMP <=> CDP. ATP + CMP <=> ADP + CDP (R00512, EC 2.7.4.25). Catalysed by CMP/dCMP kinase: QF118_07875.
- dCMP => Deoxycytidine. dCMP + H2O <=> Deoxycytidine + Orthophosphate (R01664, EC 3.1.3.5, 3.1.3.89). Catalysed by 5'/3'-nucleotidase: surE; 5'-nucleotidase: QF118_03085; 5'-nucleotidase / UDP-sugar diphosphatase: QF118_08040.
- dCMP <=> dCDP. ATP + dCMP <=> ADP + dCDP (R01665, EC 2.7.4.25). Catalysed by CMP/dCMP kinase: QF118_07875.
- 2'-Deoxy-5-hydroxymethylcytidine-5'-diphosphate => 2'-Deoxy-5-hydroxymethylcytidine-5'-triphosphate. 2'-Deoxy-5-hydroxymethylcytidine-5'-diphosphate + ATP <=> 2'-Deoxy-5-hydroxymethylcytidine-5'-triphosphate + ADP (R00139, EC 2.7.4.6). Catalysed by nucleoside-diphosphate kinase: ndk.
- Deoxycytidine => Deoxyuridine. Deoxycytidine + H2O <=> Deoxyuridine + Ammonia (R02485, EC 3.5.4.5). Catalysed by cytidine deaminase: QF118_04570, QF118_08160.
- dCTP => dUTP. dCTP + H2O <=> dUTP + Ammonia (R02325, EC 3.5.4.13). Catalysed by dCTP deaminase: QF118_12475.
- Cytidine => Uridine. Cytidine + H2O <=> Uridine + Ammonia (R01878, EC 3.5.4.5). Catalysed by cytidine deaminase: QF118_04570, QF118_08160.
- 2',3'-Cyclic UMP => 3'-UMP. 2',3'-Cyclic UMP + H2O <=> 3'-UMP (R03538, EC 3.1.4.16). Catalysed by 2',3'-cyclic-nucleotide 2'-phosphodiesterase / 3'-nucleotidase: QF118_08275, QF118_17465; 2',3'-cyclic-nucleotide 2'-phosphodiesterase: QF118_09970.
- 3'-UMP => Uridine. 3'-UMP + H2O <=> Uridine + Orthophosphate (R01877, EC 3.1.3.6). Catalysed by 2',3'-cyclic-nucleotide 2'-phosphodiesterase / 3'-nucleotidase: QF118_08275, QF118_17465; 5'/3'-nucleotidase: surE.
- 2',3'-Cyclic CMP => 3'-CMP. 2',3'-Cyclic CMP + H2O <=> 3'-CMP (R03929, EC 3.1.4.16). Catalysed by 2',3'-cyclic-nucleotide 2'-phosphodiesterase / 3'-nucleotidase: QF118_08275, QF118_17465; 2',3'-cyclic-nucleotide 2'-phosphodiesterase: QF118_09970.
- 3'-CMP => Cytidine. 3'-CMP + H2O <=> Cytidine + Orthophosphate (R02370, EC 3.1.3.6). Catalysed by 2',3'-cyclic-nucleotide 2'-phosphodiesterase / 3'-nucleotidase: QF118_08275, QF118_17465; 5'/3'-nucleotidase: surE.

This pathway is Pyrimidine metabolism - Tropicibacter oceani.
KEGG pathway try00240
Class: Metabolism > Nucleotide metabolism

[Modules complete in this genome]
- Pyrimidine degradation, uracil => beta-alanine, thymine => 3-aminoisobutanoate (M00046)
- Pyrimidine ribonucleotide biosynthesis, UMP => UDP/UTP,CDP/CTP (M00052)
